Organism: Lactuca sativa
Source: MapMan bin assignment (PLAZA 5.0)

Subunit alpha (1):
Lsat_1_v5_gn_6_106460

Subunit beta (1):
Lsat_1_v5_gn_6_29461

Accessory subunit (1):
Lsat_1_v5_gn_2_73361

MapMan bin: Vesicle trafficking > post-Golgi trafficking > vesicle tethering > RAB-GTPase membrane association > RAB-GTPase geranylgeranyltransferase (RGT) complex
Identifier: 22.3.4.4.1
Parent bin: Vesicle trafficking > post-Golgi trafficking > vesicle tethering > RAB-GTPase membrane association
Child terms with annotated genes: Vesicle trafficking > post-Golgi trafficking > vesicle tethering > RAB-GTPase membrane association > RAB-GTPase geranylgeranyltransferase (RGT) complex > subunit alpha (1); Vesicle trafficking > post-Golgi trafficking > vesicle tethering > RAB-GTPase membrane association > RAB-GTPase geranylgeranyltransferase (RGT) complex > subunit beta (1); Vesicle trafficking > post-Golgi trafficking > vesicle tethering > RAB-GTPase membrane association > RAB-GTPase geranylgeranyltransferase (RGT) complex > accessory subunit (1)
